# Taurine and hypotaurine metabolism - Ruminococcus champanellensis
KEGG pathway rch00430
Organism: Ruminococcus champanellensis (Prokaryotes > Bacteria > Clostridia > Ruminococcus)
The steps and any description are KEGG's general ones. This genome's genes are matched to them by orthology.
Only part of this genome's gene assignments is listed here.
Class: Metabolism > Metabolism of other amino acids

Reactions
- Acetyl phosphate <=> Acetate. ATP + Acetate <=> ADP + Acetyl phosphate (R00315, EC 2.7.2.1). Catalysed by acetate kinase: RUM_02070.
